Organism: Cardamine hirsuta
Source: MapMan bin assignment (PLAZA 5.0)

Genes assigned to this bin (2):
- CARHR037910
- CARHR041400

MapMan bin: Lipid metabolism > glycerolipid biosynthesis > triacylglycerol > acyl-CoA:diacylglycerol acyltransferase activities > cytosolic acyl-CoA:diacylglycerol acyltransferase (DGAT3)
Identifier: 5.2.3.1.3
Parent bin: Lipid metabolism > glycerolipid biosynthesis > triacylglycerol > acyl-CoA:diacylglycerol acyltransferase activities
